Organism: Natronobacterium texcoconense. Proteins placed by automatic annotation (unreviewed entries).

Sub-pathway: L-seryl-tRNA(Sec) from L-serine and tRNA(Sec)
Step 1 of 1: serine--tRNA ligase (EC 6.1.1.11). Genes: serS (SAMN04489842_0155, A0A1H0Z6N5)
  tRNA(Ser) + L-serine + ATP = L-seryl-tRNA(Ser) + AMP + diphosphate + H(+) [RHEA:12292]
  tRNA(Sec) + L-serine + ATP = L-seryl-tRNA(Sec) + AMP + diphosphate + H(+) [RHEA:42580]

Pathway: selenocysteinyl-tRNA(Sec) biosynthesis (aminoacyl-trna biosynthesis) in Natronobacterium texcoconense.
